MapMan bin: External stimuli response > pathogen > defense mechanisms > WRKY33-dependent plant immunity > WRKY33-activating protein (SIB)
Species: Tripterygium wilfordii
Database: MapMan bin assignment (PLAZA 5.0)
Identifier: 26.9.3.3.2
Parent bin: External stimuli response > pathogen > defense mechanisms > WRKY33-dependent plant immunity

Genes assigned to this bin (2):
- TWI15G0153
- TWI53G1119
